L-leucine degradation in Bubo bubo

Class: Amino-acid degradation. Proteins placed by automatic annotation (unreviewed entries).

Sub-pathway: (S)-3-hydroxy-3-methylglutaryl-CoA from 3-isovaleryl-CoA
Step 1 of 3: isovaleryl-CoA dehydrogenase (EC 1.3.8.4); short-chain acyl-CoA dehydrogenase (EC 1.3.8.1). Genes: ENSBOBG00000001634.1 (A0A8C0EE81)
  3-methylbutanoyl-CoA + oxidized [electron-transfer flavoprotein] + H(+) = 3-methylbut-2-enoyl-CoA + reduced [electron-transfer flavoprotein] [RHEA:12276]
  butanoyl-CoA + oxidized [electron-transfer flavoprotein] + H(+) = (2E)-butenoyl-CoA + reduced [electron-transfer flavoprotein] [RHEA:24004]
  pentanoyl-CoA + oxidized [electron-transfer flavoprotein] + H(+) = (2E)-pentenoyl-CoA + reduced [electron-transfer flavoprotein] [RHEA:43456]
  hexanoyl-CoA + oxidized [electron-transfer flavoprotein] + H(+) = (2E)-hexenoyl-CoA + reduced [electron-transfer flavoprotein] [RHEA:43464]
Step 1 of 3: isovaleryl-CoA dehydrogenase (EC 1.3.8.4); short-chain acyl-CoA dehydrogenase (EC 1.3.8.1). Genes: ENSBOBG00000001634.1 (A0A8C0EGG9)
  3-methylbutanoyl-CoA + oxidized [electron-transfer flavoprotein] + H(+) = 3-methylbut-2-enoyl-CoA + reduced [electron-transfer flavoprotein] [RHEA:12276]
  butanoyl-CoA + oxidized [electron-transfer flavoprotein] + H(+) = (2E)-butenoyl-CoA + reduced [electron-transfer flavoprotein] [RHEA:24004]
  hexanoyl-CoA + oxidized [electron-transfer flavoprotein] + H(+) = (2E)-hexenoyl-CoA + reduced [electron-transfer flavoprotein] [RHEA:43464]
  pentanoyl-CoA + oxidized [electron-transfer flavoprotein] + H(+) = (2E)-pentenoyl-CoA + reduced [electron-transfer flavoprotein] [RHEA:43456]
Step 1 of 3: isovaleryl-CoA dehydrogenase (EC 1.3.8.4); short-chain acyl-CoA dehydrogenase (EC 1.3.8.1). Genes: ENSBOBG00000001634.1 (A0A8C0I8T9)
  3-methylbutanoyl-CoA + oxidized [electron-transfer flavoprotein] + H(+) = 3-methylbut-2-enoyl-CoA + reduced [electron-transfer flavoprotein] [RHEA:12276]
  pentanoyl-CoA + oxidized [electron-transfer flavoprotein] + H(+) = (2E)-pentenoyl-CoA + reduced [electron-transfer flavoprotein] [RHEA:43456]
  butanoyl-CoA + oxidized [electron-transfer flavoprotein] + H(+) = (2E)-butenoyl-CoA + reduced [electron-transfer flavoprotein] [RHEA:24004]
  hexanoyl-CoA + oxidized [electron-transfer flavoprotein] + H(+) = (2E)-hexenoyl-CoA + reduced [electron-transfer flavoprotein] [RHEA:43464]
Step 1 of 3: isovaleryl-CoA dehydrogenase (EC 1.3.8.4); short-chain acyl-CoA dehydrogenase (EC 1.3.8.1). Genes: ENSBOBG00000001634.1 (A0A8C0EMM9)
  3-methylbutanoyl-CoA + oxidized [electron-transfer flavoprotein] + H(+) = 3-methylbut-2-enoyl-CoA + reduced [electron-transfer flavoprotein] [RHEA:12276]
  hexanoyl-CoA + oxidized [electron-transfer flavoprotein] + H(+) = (2E)-hexenoyl-CoA + reduced [electron-transfer flavoprotein] [RHEA:43464]
  butanoyl-CoA + oxidized [electron-transfer flavoprotein] + H(+) = (2E)-butenoyl-CoA + reduced [electron-transfer flavoprotein] [RHEA:24004]
  pentanoyl-CoA + oxidized [electron-transfer flavoprotein] + H(+) = (2E)-pentenoyl-CoA + reduced [electron-transfer flavoprotein] [RHEA:43456]
Step 2 of 3: methylcrotonoyl-CoA carboxylase (EC 6.4.1.4). Genes: ENSBOBG00000004492.1 (A0A8C0ERA4), ENSBOBG00000006122.1 (A0A8C0ET71)
  3-methylbut-2-enoyl-CoA + hydrogencarbonate + ATP = 3-methyl-(2E)-glutaconyl-CoA + ADP + phosphate + H(+) [RHEA:13589]
